Isopentenyl diphosphate biosynthesis via mevalonate pathway in Rickenella mellea

Class: Isoprenoid biosynthesis. Proteins placed by automatic annotation (unreviewed entries).

Sub-pathway: isopentenyl diphosphate from (R)-mevalonate
Step 1 of 3: mevalonate kinase (EC 2.7.1.36). Genes: BD410DRAFT_895853 (A0A4Y7QEI2)
  (R)-mevalonate + ATP = (R)-5-phosphomevalonate + ADP + H(+) [RHEA:17065]
Step 2 of 3: phosphomevalonate kinase (EC 2.7.4.2). Genes: BD410DRAFT_786352 (A0A4Y7Q9A9)
  (R)-5-phosphomevalonate + ATP = (R)-5-diphosphomevalonate + ADP [RHEA:16341]
Step 3 of 3: diphosphomevalonate decarboxylase (EC 4.1.1.33). Genes: BD410DRAFT_819494 (A0A4Y7QG66)
  (R)-5-diphosphomevalonate + ATP = isopentenyl diphosphate + ADP + CO2 + phosphate [RHEA:23732]
